MapMan bin: Cell cycle > mitosis and meiosis > metaphase to anaphase transition > Anaphase-Promoting Complex/Cyclosome (APC/C)-dependent ubiquitination > APC/C E3 ubiquitin ligase complex > arc lamp subcomplex > APC8 component
Species: Ostreococcus lucimarinus
Database: MapMan bin assignment (Mercator4 X4, Ensembl Plants 39)
Identifier: 13.3.4.1.1.2.4
Parent bin: Cell cycle > mitosis and meiosis > metaphase to anaphase transition > Anaphase-Promoting Complex/Cyclosome (APC/C)-dependent ubiquitination > APC/C E3 ubiquitin ligase complex > arc lamp subcomplex

Genes assigned to this bin (1):
- OSTLU_35663 (hypothetical protein)
